EMBL GEMs Zunongwangia mangrovi DSM 24499: Aromatic Compounds Degradation, B Ketoadipate pathway
Organism: Zunongwangia mangrovi DSM 24499
4 reactions and 1 gene.
The model file names no subsystems; reactions are grouped by the subsystem or pathway that their identifiers have in BiGG, VMH, KEGG or MetaCyc, so a group may be only a fragment of its pathway.

1. Dehydroshikimate dehydratase (DHSKDH), EC 4.2.1.118
   3-Dehydroshikimate => H2O + 3,4-Dihydroxybenzoate  (cytosol)

2. Protocatechuate 3 4 dioxygenase (PCADYOX), EC 1.13.11.3
   O2 + 3,4-Dihydroxybenzoate => 2 H+ + Cis,cis-Butadiene-1,2,4-tricarboxylate  (cytosol)

3. MUCCY kt (MUCCY_kt), EC 5.5.1.2
   H+ + Cis,cis-Butadiene-1,2,4-tricarboxylate => 4-Carboxymuconolactone  (cytosol)

4. 3-oxoadipate enol-lactone hydrolase (OXOAEL), EC 3.1.1.24
   H2O + 5-Oxo-4,5-dihydrofuran-2-acetate => H+ + 3-Oxoadipate  (cytosol)
   Genes: WP_092540614.1